Histidine biosynthesis in Novosphingopyxis iocasae PB63

Genome GCF_014334095.1 (Alphaproteobacteria); 9 of 11 orthologous groups present.

- PrsA, Phosphoribosylpyrophosphate synthetase (COG0462; EC 2.7.6.1): H7X45_RS11185 (WP_187334945.1, 311 aa)
- HisG, ATP phosphoribosyltransferase (COG0040; EC 2.4.2.17): H7X45_RS14520 (WP_187335478.1, 222 aa)
- HisI2, Phosphoribosyl-ATP pyrophosphohydrolase (COG0140; EC 3.6.1.31): H7X45_RS06060 (WP_187336613.1, 105 aa)
- HisI1, Phosphoribosyl-AMP cyclohydrolase (COG0139; EC 3.5.4.19): H7X45_RS05100 (WP_187336446.1, 120 aa)
- HisA, Phosphoribosylformimino-5-aminoimidazole carboxamide ribonucleotide (ProFAR) isomerase (COG0106; EC 5.3.1.16): H7X45_RS08240 (WP_187334436.1, 242 aa)
- HisF, Imidazole glycerol-phosphate, synthase subunit (COG0107; EC 4.3.2.10): H7X45_RS08235 (WP_187334435.1, 254 aa)
- HisH, Imidazole glycerol-phosphate synthase, glutamine amidotransferase subunit (COG0118; EC 4.3.2.10): H7X45_RS08245 (WP_246449399.1, 205 aa)
- HisB2, Imidazole glycerol-phosphate dehydratase (COG0131; EC 4.2.1.19): H7X45_RS08255 (WP_187334438.1, 197 aa)
- HisD, Histidinol dehydrogenase (COG0141; EC 1.1.1.23): H7X45_RS14525 (WP_187335479.1, 429 aa)
Not found in this genome: HisB1/GmhB (COG0241), HIS2 (COG1387)
